Organism: Setaria viridis
Source: MapMan bin assignment (PLAZA 5.0)

Subfamily ABCB transporter (34):
LOC117833834, LOC117834125, LOC117838627, LOC117839004, LOC117840243, LOC117842497, LOC117844916, LOC117845173, LOC117845469, LOC117845480, LOC117845917, LOC117848404, LOC117848697, LOC117848698, LOC117854417, LOC117854472, LOC117854517, LOC117854840, LOC117855460, LOC117855719, LOC117855939, LOC117856017, LOC117857472, LOC117857952, LOC117859248,
LOC117862030, LOC117862031, LOC117862260, LOC117863166, LOC117863323, LOC117863860, LOC117863987, LOC117864061, Sevir.3G163501

Subfamily ABCC transporter (20):
LOC117833699 LOC117836418 LOC117837389 LOC117849861 LOC117851947 LOC117852051 LOC117853950 LOC117854906 LOC117857812 LOC117857820 LOC117862412 LOC117862489 LOC117862692 LOC117862710 LOC117862919 LOC117863339 LOC117863804 LOC117864606 LOC117865921 Sevir.2G043300

Subfamily ABCD transporter (3):
- LOC117856840 (ABC transporter D family member 1)
- LOC117848223 (ABC transporter D family member 1)
- LOC117857625 (ABC transporter D family member 2, chloroplastic)

MapMan bin: Solute transport > primary active transport > ABC superfamily > ABC1 family
Identifier: 24.1.3.1
Parent bin: Solute transport > primary active transport > ABC superfamily
Child terms with annotated genes: Solute transport > primary active transport > ABC superfamily > ABC1 family > subfamily ABCB transporter (34); Solute transport > primary active transport > ABC superfamily > ABC1 family > subfamily ABCC transporter (20); Solute transport > primary active transport > ABC superfamily > ABC1 family > subfamily ABCD transporter (3)
